Pathway: Glycolysis / Gluconeogenesis - Drosophila erecta
KEGG pathway der00010
Organism: Drosophila erecta (Eukaryotes > Animals > Insects > Diptera)
Derived from the reference map by orthology, which does not show that the pathway is active here.
Class: Metabolism > Carbohydrate metabolism

Glycolysis is the process of converting glucose into pyruvate and generating small amounts of ATP (energy) and NADH (reducing power). It is a central pathway that produces important precursor metabolites: six-carbon compounds of glucose-6P and fructose-6P and three-carbon compounds of glycerone-P, glyceraldehyde-3P, glycerate-3P, phosphoenolpyruvate, and pyruvate. Acetyl-CoA, another important precursor metabolite, is produced by oxidative decarboxylation of pyruvate. When the enzyme genes of this pathway are examined in completely sequenced genomes, the reaction steps of three-carbon compounds from glycerone-P to pyruvate form a conserved core module, which is found in almost all organisms and which sometimes contains operon structures in bacterial genomes. Gluconeogenesis is a synthesis pathway of glucose from noncarbohydrate precursors. It is essentially a reversal of glycolysis with minor variations of alternative paths.

[Glycolysis (Embden-Meyerhof pathway), glucose => pyruvate (module M00001, complete in this genome)]
1) alpha-D-Glucose => alpha-D-Glucose 6-phosphate. ATP + alpha-D-Glucose <=> ADP + alpha-D-Glucose 6-phosphate (R01786, EC 2.7.1.1). Catalysed by hexokinase: 6549026, Hex-A (6549781), Hex-t2 (6554255), Hex-t1 (6554256). Alternatively: alpha-D-Glucose + ADP <=> alpha-D-Glucose 6-phosphate + AMP (R09085, EC 2.7.1.147). Catalysed by ADP-dependent glucokinase: 6545532.
2) alpha-D-Glucose 6-phosphate <=> D-Fructose 6-phosphate (R13199, EC 5.3.1.9). Catalysed by glucose-6-phosphate isomerase: Pgi (6541849).
3) D-Fructose 6-phosphate => D-Fructose 1,6-bisphosphate. ATP + D-Fructose 6-phosphate <=> ADP + D-Fructose 1,6-bisphosphate (R00756, EC 2.7.1.11). Catalysed by 6-phosphofructokinase 1: Pfk (6543331).
4) D-Fructose 1,6-bisphosphate <=> Glycerone phosphate + D-Glyceraldehyde 3-phosphate (R01068, EC 4.1.2.13). Catalysed by fructose-bisphosphate aldolase, class I: Ald1 (6554134), 6554260.
5) Glycerone phosphate <=> D-Glyceraldehyde 3-phosphate. D-Glyceraldehyde 3-phosphate <=> Glycerone phosphate (R01015, EC 5.3.1.1). Catalysed by triosephosphate isomerase (TIM): Tpi (6554221).
6) D-Glyceraldehyde 3-phosphate <=> 3-Phospho-D-glyceroyl phosphate. D-Glyceraldehyde 3-phosphate + Orthophosphate + NAD+ <=> 3-Phospho-D-glyceroyl phosphate + NADH + H+ (R01061, EC 1.2.1.12). Catalysed by glyceraldehyde 3-phosphate dehydrogenase (phosphorylating): Gapdh1 (6541852), Gapdh2 (6550690), 6548002.
7) 3-Phospho-D-glyceroyl phosphate <=> 3-Phospho-D-glycerate. ATP + 3-Phospho-D-glycerate <=> ADP + 3-Phospho-D-glyceroyl phosphate (R01512, EC 2.7.2.3). Catalysed by phosphoglycerate kinase: 6542950, Pgk (6543134).
8) 3-Phospho-D-glycerate <=> 2-Phospho-D-glycerate. 2-Phospho-D-glycerate <=> 3-Phospho-D-glycerate (R01518, EC 5.4.2.11). Catalysed by 2,3-bisphosphoglycerate-dependent phosphoglycerate mutase: 6554093, 6555056, 6555220.
9) 2-Phospho-D-glycerate <=> Phosphoenolpyruvate. 2-Phospho-D-glycerate <=> Phosphoenolpyruvate + H2O (R00658, EC 4.2.1.11). Catalysed by enolase 1/2/3: Eno (6541703).
10) Phosphoenolpyruvate => Pyruvate. ATP + Pyruvate <=> ADP + Phosphoenolpyruvate (R00200, EC 2.7.1.40). Catalysed by pyruvate kinase: 6543989, 6543611, 6542387, 6552813, 6555198, 6555199.

[Gluconeogenesis, oxaloacetate => fructose-6P (module M00003, complete in this genome)]
1) Oxaloacetate => Phosphoenolpyruvate. GTP + Oxaloacetate <=> GDP + Phosphoenolpyruvate + CO2 (R00431, EC 4.1.1.32). Catalysed by phosphoenolpyruvate carboxykinase (GTP): Pepck2 (6546935), Pepck1 (6546936). Alternatively: ITP + Oxaloacetate <=> IDP + Phosphoenolpyruvate + CO2 (R00726, EC 4.1.1.32). Catalysed by phosphoenolpyruvate carboxykinase (GTP): Pepck2, Pepck1.
2) Phosphoenolpyruvate <=> 2-Phospho-D-glycerate. Reaction R00658 (Eno), as in step 9 of module M00001.
3) 2-Phospho-D-glycerate <=> 3-Phospho-D-glycerate. Reaction R01518 (6554093, 6555056, 6555220), as in step 8 of module M00001.
4) 3-Phospho-D-glycerate <=> 3-Phospho-D-glyceroyl phosphate. Reaction R01512 (6542950, Pgk), as in step 7 of module M00001.
5) 3-Phospho-D-glyceroyl phosphate <=> D-Glyceraldehyde 3-phosphate. Reaction R01061 (Gapdh1, Gapdh2, 6548002), as in step 6 of module M00001.
6) D-Glyceraldehyde 3-phosphate <=> Glycerone phosphate. Reaction R01015 (Tpi), as in step 5 of module M00001.
7) Glycerone phosphate + D-Glyceraldehyde 3-phosphate <=> D-Fructose 1,6-bisphosphate. Reaction R01068 (Ald1, 6554260), as in step 4 of module M00001.
8) D-Fructose 1,6-bisphosphate => D-Fructose 6-phosphate. D-Fructose 1,6-bisphosphate + H2O <=> D-Fructose 6-phosphate + Orthophosphate (R00762, EC 3.1.3.11). Catalysed by fructose-1,6-bisphosphatase I: fbp (6549100).

[Pyruvate oxidation, pyruvate => acetyl-CoA (module M00307, complete in this genome)]
1) Pyruvate + Thiamin diphosphate => 2-(alpha-Hydroxyethyl)thiamine diphosphate. Pyruvate + Thiamin diphosphate <=> 2-(alpha-Hydroxyethyl)thiamine diphosphate + CO2 (R00014, EC 1.2.4.1). Catalysed by pyruvate dehydrogenase E1 component subunit alpha: Pdha (6551104), 6550977; pyruvate dehydrogenase E1 component subunit beta: Pdhb (6555013).
2) 2-(alpha-Hydroxyethyl)thiamine diphosphate + Enzyme N6-(lipoyl)lysine <=> [Dihydrolipoyllysine-residue acetyltransferase] S-acetyldihydrolipoyllysine + Thiamin diphosphate (R03270, EC 1.2.4.1). Catalysed by pyruvate dehydrogenase E1 component subunit alpha: Pdha, 6550977; pyruvate dehydrogenase E1 component subunit beta: Pdhb.
3) [Dihydrolipoyllysine-residue acetyltransferase] S-acetyldihydrolipoyllysine <=> Acetyl-CoA + Enzyme N6-(dihydrolipoyl)lysine. Acetyl-CoA + Enzyme N6-(dihydrolipoyl)lysine <=> CoA + [Dihydrolipoyllysine-residue acetyltransferase] S-acetyldihydrolipoyllysine (R02569, EC 2.3.1.12). Catalysed by pyruvate dehydrogenase E2 component (dihydrolipoyllysine-residue acetyltransferase): muc (6542519).
* Alternative to steps 1-3: Pyruvate => Acetyl-CoA. Pyruvate + CoA + NAD+ <=> Acetyl-CoA + CO2 + NADH + H+ (R00209, EC 1.2.1.104). Catalysed by pyruvate dehydrogenase E1 component subunit alpha: Pdha, 6550977; pyruvate dehydrogenase E1 component subunit beta: Pdhb; dihydrolipoyl dehydrogenase: 6546358; pyruvate dehydrogenase E2 component (dihydrolipoyllysine-residue acetyltransferase): muc.
4) Enzyme N6-(dihydrolipoyl)lysine <=> Enzyme N6-(lipoyl)lysine. Enzyme N6-(dihydrolipoyl)lysine + NAD+ <=> Enzyme N6-(lipoyl)lysine + NADH + H+ (R07618, EC 1.8.1.4). Catalysed by dihydrolipoyl dehydrogenase: 6546358.

[Further reactions]
* alpha-D-Glucose <=> beta-D-Glucose (R01602, EC 5.1.3.3). Catalysed by aldose 1-epimerase: 6543929, 6545282, 6541248, 6543928, 6550864.
* beta-D-Glucose => beta-D-Glucose 6-phosphate. ATP + beta-D-Glucose <=> ADP + beta-D-Glucose 6-phosphate (R01600, EC 2.7.1.1). Catalysed by hexokinase: 6549026, Hex-A, Hex-t2, Hex-t1.
* beta-D-Glucose <=> beta-D-Glucose 6-phosphate. beta-D-Glucose + ADP <=> beta-D-Glucose 6-phosphate + AMP (R09086, EC 2.7.1.147). Catalysed by ADP-dependent glucokinase: 6545532.
* alpha-D-Glucose 6-phosphate => alpha-D-Glucose. alpha-D-Glucose 6-phosphate + H2O <=> alpha-D-Glucose + Orthophosphate (R01788, EC 3.1.3.9). Catalysed by glucose-6-phosphatase: G6P (6542287).
* alpha-D-Glucose 6-phosphate <=> beta-D-Glucose 6-phosphate (R02739, EC 5.1.3.15, 5.3.1.9). Catalysed by glucose-6-phosphate 1-epimerase: 6540737; glucose-6-phosphate isomerase: Pgi.
* alpha-D-Glucose 6-phosphate <=> beta-D-Fructose 6-phosphate (R02740, EC 5.3.1.9). Catalysed by glucose-6-phosphate isomerase: Pgi.
* 2,3-Bisphospho-D-glycerate => 2-Phospho-D-glycerate. 2,3-Bisphospho-D-glycerate + H2O <=> 2-Phospho-D-glycerate + Orthophosphate (R09532, EC 3.1.3.80). Catalysed by multiple inositol-polyphosphate phosphatase / 2,3-bisphosphoglycerate 3-phosphatase: Mipp1 (6544522), Mipp2 (6551318).
* Acetate => Acetyl-CoA. ATP + Acetate + CoA <=> AMP + Diphosphate + Acetyl-CoA (R00235, EC 6.2.1.1). Catalysed by acetyl-CoA synthetase: AcCoAS (6546277).
* Acetaldehyde <=> Acetate. Acetaldehyde + NAD+ + H2O <=> Acetate + NADH + H+ (R00710, EC 1.2.1.3). Catalysed by aldehyde dehydrogenase (NAD+): Aldh (6542130), 6555046; aldehyde dehydrogenase family 7 member A1: Aldh7A1 (6543557).
* (S)-Lactate <=> Pyruvate. (S)-Lactate + NAD+ <=> Pyruvate + NADH + H+ (R00703, EC 1.1.1.27). Catalysed by L-lactate dehydrogenase: 6545076, 6549180.
* Ethanol <=> Acetaldehyde. Ethanol + NADP+ <=> Acetaldehyde + NADPH + H+ (R00746, EC 1.1.1.2). Catalysed by alcohol dehydrogenase (NADP+): 6553578.
* Ethanol <=> Acetaldehyde. Ethanol + NAD+ <=> Acetaldehyde + NADH + H+ (R00754, EC 1.1.1.1). Catalysed by alcohol dehydrogenase: 6540581; S-(hydroxymethyl)glutathione dehydrogenase / alcohol dehydrogenase: Fdh (6551927).
* D-Glucose 1-phosphate <=> alpha-D-Glucose 6-phosphate (R00959, EC 5.4.2.2). Catalysed by phosphoglucomutase: Pgm1 (6544893), Pgm2a (6541051); phosphoglucomutase / phosphopentomutase: 6549059.

[Compounds on the reference map, across all species]
Pyruvate; Acetyl-CoA; D-Glucose; Acetate; Oxaloacetate; Thiamin diphosphate; Phosphoenolpyruvate; Acetaldehyde; D-Fructose 6-phosphate; D-Glucose 1-phosphate; Glycerone phosphate; D-Glyceraldehyde 3-phosphate; (S)-Lactate; 3-Phospho-D-glycerate; beta-D-Glucose; 3-Phospho-D-glyceroyl phosphate; alpha-D-Glucose; D-Fructose 1,6-bisphosphate; Ethanol; 2-Phospho-D-glycerate; alpha-D-Glucose 6-phosphate; 2,3-Bisphospho-D-glycerate; beta-D-Glucose 6-phosphate; Salicin; 2-(alpha-Hydroxyethyl)thiamine diphosphate; Arbutin; Arbutin 6-phosphate; Salicin 6-phosphate; Enzyme N6-(lipoyl)lysine; Enzyme N6-(dihydrolipoyl)lysine; [Dihydrolipoyllysine-residue acetyltransferase] S-acetyldihydrolipoyllysine

[Modules complete in this genome]
* Glycolysis, core module involving three-carbon compounds (M00002)
* Gluconeogenesis, oxaloacetate => fructose-6P (M00003)
* Glycolysis (Embden-Meyerhof pathway), glucose => pyruvate (M00001)
* Pyruvate oxidation, pyruvate => acetyl-CoA (M00307)

[Related pathways]
* Citrate cycle (TCA cycle); Pentose phosphate pathway; Starch and sucrose metabolism; Pyruvate metabolism; Propanoate metabolism
